One subsystem of EMBL GEMs Saccharophagus degradans 2 40, a genome-scale metabolic model of Saccharophagus degradans 2 40: 5 reactions and 2 genes.
The model file names no subsystems; reactions are grouped by the subsystem or pathway that their identifiers have in BiGG, VMH, KEGG or MetaCyc, so a group may be only a fragment of its pathway.

- FADH2 + O2 + 4-Hydroxyphenylacetate -> FAD + H2O + 3-4-Dihydroxyphenylacetate in the cytosol. 4 hydroxyphenylacetate 3 monooxygenase FADH2 (EC 1.14.14.9), encoded by WP_011466856.1.
- O2 + 3-4-Dihydroxyphenylacetate -> H+ + 2-Hydroxy-5-carboxymethylmuconate-Semialdehyde in the cytosol. 3 4 dihydroxyphenylacetate 2 3 dioxygenase (EC 1.13.11.15), no gene assigned.
- H+ + 5-Carboxy-2-oxohept-3-enedioate -> CO2 + 2-Hydroxyhepta-2-4-dienedioate in the cytosol. 5 carboxy 2 oxohept 3 enedioate decarboxylation, encoded by WP_011468963.1.
- H2O + 2-Hydroxyhepta-2-4-dienedioate -> 4-Hydroxy-2-ketopimelate in the cytosol. 2hh24dd hydratase, no gene assigned.
- 4-Hydroxy-2-ketopimelate -> Pyruvate + Succinic semialdehyde in the cytosol. 4h2kpi Lyase (EC 4.1.2.52), no gene assigned.

Genes: WP_011466856.1, WP_011468963.1

Subsystem: 4 hydroxyphenylacetate catabolism